EMBL GEMs Enterovibrio coralii CAIM 912: Arginine and proline metabolism
Organism: Enterovibrio coralii CAIM 912
26 reactions and 24 genes.
The model file names no subsystems; reactions are grouped by the subsystem or pathway that their identifiers have in BiGG, VMH, KEGG or MetaCyc, so a group may be only a fragment of its pathway.

- 4-Aminobutanoate + 2-Oxoglutarate → L-Glutamate + Succinic semialdehyde in the cytosol. 4-aminobutyrate transaminase (EC 2.6.1.19), encoded by WP_067419042.1.
- Acetyl-CoA + L-Glutamate → N-Acetyl-L-glutamate + CoA + H+ in the cytosol. N-acetylglutamate synthase (EC 2.3.1.1), encoded by WP_067415030.1 or WP_067418088.1.
- N-Acetyl-L-glutamate + ATP → N-Acetyl-L-glutamyl 5-phosphate + ADP in the cytosol. Acetylglutamate kinase (EC 2.7.2.8), encoded by WP_067412800.1.
- N-Acetyl-L-glutamate 5-semialdehyde + NADP+ + Phosphate ⇌ N-Acetyl-L-glutamyl 5-phosphate + H+ + NADPH in the cytosol. N-acetyl-g-glutamyl-phosphate reductase (EC 1.2.1.38), encoded by WP_067412795.1.
- N2-Acetyl-L-ornithine + 2-Oxoglutarate ⇌ N-Acetyl-L-glutamate 5-semialdehyde + L-Glutamate in the cytosol. Acetylornithine transaminase (EC 2.6.1.11), encoded by WP_067412331.1 or WP_067419042.1.
- N-Acetyl-L-glutamate 5-semialdehyde + H2O → Acetate + L-Glutamate 5-semialdehyde in the cytosol. N-acetylornithine deacetylase, encoded by WP_067419930.1.
- L-Glutamate 5-semialdehyde → 1-Pyrroline-5-carboxylate + H+ + H2O in the cytosol. L-glutamate 5-semialdehyde dehydratase (spontaneous), spontaneous (no gene).
- 1-Pyrroline-5-carboxylate + 2 H+ + NADPH → NADP+ + L-Proline in the cytosol. Pyrroline-5-carboxylate reductase (EC 1.5.1.2), encoded by WP_067419772.1.
- H2O + NAD+ + Succinic semialdehyde → 2 H+ + NADH + Succinate in the cytosol. Succinate-semialdehyde dehydrogenase (NAD) (EC 1.2.1.24), encoded by WP_067418356.1.
- H2O + NADP+ + Succinic semialdehyde → 2 H+ + NADPH + Succinate in the cytosol. Succinate-semialdehyde dehydrogenase (NADP) (EC 1.2.1.79), encoded by WP_067409932.1 or WP_067418356.1.
- N2-Acetyl-L-ornithine + H2O → Acetate + Ornithine in the cytosol. Acetylornithine deacetylase (EC 3.5.1.16), encoded by WP_067419930.1.
- Carbamoyl phosphate + Ornithine ⇌ L-Citrulline + H+ + Phosphate in the cytosol. Ornithine carbamoyltransferase (EC 2.1.3.3), encoded by WP_067419581.1.
- L-Aspartate + ATP + L-Citrulline → AMP + N(omega)-(L-Arginino)succinate + H+ + Diphosphate in the cytosol. Argininosuccinate synthase (EC 6.3.4.5), encoded by WP_067412803.1.
- N(omega)-(L-Arginino)succinate ⇌ L-Arginine + Fumarate in the cytosol. Argininosuccinate lyase (EC 4.3.2.1), no gene assigned.
- L-Arginine + H+ → Agmatine + CO2 in the cytosol. Arginine decarboxylase (EC 4.1.1.19), encoded by WP_067414481.1.
- Agmatine + H2O → Putrescine + Urea in the cytosol. Agmatinase (EC 3.5.3.11), encoded by WP_067410942.1 or WP_067419837.1.
- L-Arginine + Succinyl-CoA → CoA + H+ + N2-Succinyl-L-arginine in the cytosol. Arginine succinyltransferase (EC 2.3.1.109), encoded by WP_067412335.1.
- 2 H+ + 2 H2O + N2-Succinyl-L-arginine → CO2 + 2 Ammonium + N2-Succinyl-L-ornithine in the cytosol. Succinylarginine dihydrolase (EC 3.5.3.23), encoded by WP_067412331.1.
- 2-Oxoglutarate + N2-Succinyl-L-ornithine → L-Glutamate + N2-Succinyl-L-glutamate 5-semialdehyde in the cytosol. Succinylornithine transaminase (EC 2.6.1.81), encoded by WP_067412331.1.
- H2O + NAD+ + N2-Succinyl-L-glutamate 5-semialdehyde → 2 H+ + NADH + N2-Succinyl-L-glutamate in the cytosol. Succinylglutamic semialdehyde dehydrogenase (EC 1.2.1.71), encoded by WP_067412339.1.
- H2O + N2-Succinyl-L-glutamate → L-Glutamate + Succinate in the cytosol. Succinylglutamate desuccinylase (EC 3.5.1.96), encoded by WP_083539522.1.
- 2-Oxoglutarate + Ornithine → L-Glutamate + L-Glutamate 5-semialdehyde in the cytosol. Ornithine transaminase (EC 2.6.1.13), encoded by WP_067419042.1.
- H2O + L-Prolinylglycine → Glycine + L-Proline in the cytosol. Aminopeptidase (pro-gly), encoded by WP_067419216.1 or WP_067419587.1 or WP_067420021.1 or WP_067420066.1.
- 2 ATP + L-Glutamine + H2O + Bicarbonate → 2 ADP + Carbamoyl phosphate + L-Glutamate + 2 H+ + Phosphate in the cytosol. Carbamoyl-phosphate synthase (glutamine-hydrolysing) (EC 6.3.5.5), encoded by WP_067420161.1.
- Glutathionylspermidine + H2O → Reduced glutathione + Spermidine in the cytosol. Glutathionylspermidine amidase (EC 3.5.1.-, 3.5.1.78), encoded by WP_067415349.1.
- ATP + Reduced glutathione + Spermidine → ADP + Glutathionylspermidine + H+ + Phosphate in the cytosol. Glutathionylspermidine synthetase (EC 6.3.1.8, 6.3.1.9), encoded by WP_067415349.1.

Genes: WP_067419042.1, WP_067412800.1, WP_067415030.1, WP_067418088.1, WP_067419930.1, WP_067412331.1, WP_067410942.1, WP_067419837.1, WP_067412795.1, WP_067419216.1, WP_067419587.1, WP_067420021.1, WP_067420066.1, WP_067414481.1, WP_067412803.1, WP_067412335.1, WP_067420161.1, WP_067415349.1, WP_067419581.1, WP_067419772.1, WP_083539522.1, WP_067412339.1, WP_067418356.1, WP_067409932.1